Purine salvage in Elizabethkingia anophelis NUHP1

Genome GCF_000495935.2 (Bacteroidota); 3 of 5 orthologous groups present.

- DeoD, Purine-nucleoside phosphorylase (COG0813; EC 2.4.2.1): BD94_RS03465 (WP_024564913.1, 235 aa)
- Apt, Adenine/guanine phosphoribosyltransferases (COG0503; EC 2.4.2.7): BD94_RS00775 (WP_009086541.1, 178 aa)
- HptA, Hypoxanthine-guanine phosphoribosyltransferase (COG0634; EC 2.4.2.8): BD94_RS07080 (WP_009085071.1, 185 aa)
Not found in this genome: XapA (COG0005), Hpt1 (COG2236)
